A KEGG organism pathway
Organism: Candidatus Kinetoplastidibacterium desouzai (Prokaryotes > Bacteria > Betaproteobacteria > Kinetoplastidibacterium)
Derived from the reference map by orthology, which does not show that the pathway is active here.

## Reactions
  L-Tyrosine <=> 3-(4-Hydroxyphenyl)pyruvate. L-Tyrosine + 2-Oxoglutarate <=> 3-(4-Hydroxyphenyl)pyruvate + L-Glutamate (R00734, EC 2.6.1.57, 2.6.1.9). Catalysed by histidinol-phosphate aminotransferase: CDSE_0229, CDSE_0700; aromatic-amino-acid transaminase: CDSE_0486.
  Prephenate => 3-(4-Hydroxyphenyl)pyruvate. Prephenate + NAD+ <=> 3-(4-Hydroxyphenyl)pyruvate + CO2 + NADH + H+ (R01728, EC 1.3.1.12). Catalysed by prephenate dehydrogenase: CDSE_0699.

The pathway described above: Novobiocin biosynthesis - Candidatus Kinetoplastidibacterium desouzai
KEGG pathway kde00401
Class: Metabolism > Biosynthesis of other secondary metabolites
